Carbohydrate-active enzymes of one genome, by CAZy family (locus or protein name [GenBank protein]).
Glycoside Hydrolases (GH) in 45 proteins; GlycosylTransferases (GT) in 33 proteins; Polysaccharide Lyases (PL) in 2 proteins; Carbohydrate Esterases (CE) in 5 proteins; Auxiliary Activitys (AA) in 2 proteins; Carbohydrate-Binding Modules (CBM) in 16 proteins

GH2
  CLM74_10000 [AVJ33078.1]
GH3
  CLM74_01845 [AVJ31602.1]
  CLM74_15750 [AVJ34120.1]
  CLM74_12895 [AVJ33601.1]
GH8
  CLM74_03090 [AVJ31837.1]
GH13
  CLM74_05465 [AVJ32266.1]
  CLM74_05440 [AVJ32262.1]
  CLM74_10990 [AVJ35288.1]
  CLM74_11030 (TreY) [AVJ33259.1]
GH15
  CLM74_16750 [AVJ35360.1]
GH18
  CLM74_14875 [AVJ33961.1]
GH19
  CLM74_13255 [AVJ33661.1]
GH20
  CLM74_18025 [AVJ34547.1]
GH23
  CLM74_02230 [AVJ31672.1]
  CLM74_07725 [AVJ32675.1]
  CLM74_17950 [AVJ34532.1]
GH23+CBM50
  CLM74_04535 [AVJ32094.1]
  CLM74_15165 [AVJ34014.1]
GH31+CBM32+CBM51
  CLM74_20105 [AVJ34928.1]
GH43+CBM91
  CLM74_00210 [AVJ31314.1]
GH73
  CLM74_10580 (FlgJ) [AVJ33184.1]
GH77
  CLM74_11035 [AVJ33260.1]
GH92
  CLM74_09975 [AVJ35271.1]
  CLM74_17640 [AVJ34475.1]
  CLM74_11910 [AVJ33420.1]
GH97
  CLM74_05450 [AVJ32263.1]
GH102
  CLM74_00635 [AVJ31390.1]
GH103
  CLM74_18130 (MltB) [AVJ34568.1]
  CLM74_21050 [AVJ35406.1]
GH104
  CLM74_08125 [AVJ32740.1]
  CLM74_04830 [AVJ32149.1]
GH109
  CLM74_20095 [AVJ34926.1]
GH144
  CLM74_14235 [AVJ33846.1]
GH186
  CLM74_00315 [AVJ31332.1]
GHnc
  CLM74_13300 [AVJ33670.1]
  CLM74_00855 [AVJ31429.1]
  CLM74_18125 [AVJ34567.1]
  CLM74_04720 [AVJ32128.1]
GT1
  CLM74_20790 [AVJ35055.1]
GT2
  CLM74_03040 [AVJ31828.1]
  CLM74_20615 [AVJ35021.1]
  CLM74_18835 [AVJ34696.1]
  CLM74_16445 [AVJ34254.1]
  CLM74_03075 (BcsA) [AVJ31835.1]
  CLM74_20835 [AVJ35063.1]
  CLM74_14415 (PgaC) [AVJ33877.1]
  CLM74_16215 [AVJ34209.1]
  CLM74_18555 [AVJ34650.1]
  CLM74_02740 [AVJ31771.1]
GT4
  CLM74_15035 [AVJ33988.1]
  CLM74_04375 [AVJ32073.1]
  CLM74_17630 [AVJ34473.1]
GT5
  CLM74_11050 [AVJ33263.1]
GT9
  CLM74_04575 [AVJ32101.1]
GT19
  CLM74_07175 [AVJ32575.1]
GT20
  CLM74_16755 (OtsA) [AVJ34311.1]
GT28
  CLM74_03355 (MurG) [AVJ31888.1]
GT30
  CLM74_17610 [AVJ34469.1]
GT41
  CLM74_03875 [AVJ31985.1]
GT51
  CLM74_16220 [AVJ34210.1]
  CLM74_16440 (MrcB) [AVJ34253.1]
  CLM74_17140 [AVJ34381.1]
  CLM74_16040 (PbpC) [AVJ34175.1]
GT84+GH189+GH94
  CLM74_11225 [AVJ33294.1]
GT119
  CLM74_03350 (FtsW) [AVJ31887.1]
  CLM74_18145 [AVJ34570.1]
  CLM74_18135 [AVJ34569.1]
GT121
  CLM74_18840 [AVJ35383.1]
  CLM74_17625 [AVJ34472.1]
GTnc
  CLM74_02765 [AVJ31775.1]
  CLM74_03035 [AVJ31827.1]
PL6
  CLM74_16320 [AVJ34230.1]
PL17
  CLM74_16325 [AVJ34231.1]
CE4+GHnc
  CLM74_14410 (PgaB) [AVJ33876.1]
CE9
  CLM74_20130 [AVJ34932.1]
  CLM74_17995 (NagA) [AVJ34541.1]
CE11
  CLM74_03385 [AVJ31894.1]
CE12
  CLM74_00230 [AVJ35143.1]
AA10+CBM73
  CLM74_20410 [AVJ34983.1]
  CLM74_20405 [AVJ34982.1]
CBM12+GH18
  CLM74_02960 [AVJ31813.1]
CBM32
  CLM74_14215 [AVJ33842.1]
  CLM74_09635 [AVJ33015.1]
CBM48+GH13
  CLM74_11020 (GlgX) [AVJ33257.1]
  CLM74_11040 (TreZ) [AVJ33261.1]
  CLM74_11045 [AVJ33262.1]
CBM50
  CLM74_08310 [AVJ32774.1]
  CLM74_19320 [AVJ34789.1]
  CLM74_18865 [AVJ34701.1]

This is Stenotrophomonas sp. MYb57.